Glycolysis in Aminipila butyrica

Class: Carbohydrate degradation. Proteins placed by automatic annotation (unreviewed entries).

Sub-pathway: D-glyceraldehyde 3-phosphate and glycerone phosphate from D-glucose
Step 2 of 4: glucose-6-phosphate isomerase (EC 5.3.1.9). Genes: pgi (Ami103574_02140, A0A858BQS6), pgi (Ami103574_07195, A0A858BU68)
  alpha-D-glucose 6-phosphate = beta-D-fructose 6-phosphate [RHEA:11816]
Step 3 of 4: 6-phosphofructokinase (EC 2.7.1.11). Genes: pfkA (Ami103574_12315, A0A858BVR5)
  beta-D-fructose 6-phosphate + ATP = beta-D-fructose 1,6-bisphosphate + ADP + H(+) [RHEA:16109]

Sub-pathway: D-glyceraldehyde 3-phosphate from glycerone phosphate
Step 1 of 1: triose-phosphate isomerase (EC 5.3.1.1). Genes: tpiA (Ami103574_12055, A0A858BYU7)
  D-glyceraldehyde 3-phosphate = dihydroxyacetone phosphate [RHEA:18585]

Sub-pathway: pyruvate from D-glyceraldehyde 3-phosphate
Step 2 of 5: phosphoglycerate kinase (EC 2.7.2.3). Genes: pgk (Ami103574_12060, A0A858C0R8)
  (2R)-3-phosphoglycerate + ATP = (2R)-3-phospho-glyceroyl phosphate + ADP [RHEA:14801]
Step 3 of 5: phosphoglycerate mutase (2,3-diphosphoglycerate-dependent) (EC 5.4.2.11); phosphoglycerate mutase (2,3-diphosphoglycerate-independent) (EC 5.4.2.12). Genes: gpmI (Ami103574_06495, A0A858BSW0)
  (2R)-2-phosphoglycerate = (2R)-3-phosphoglycerate [RHEA:15901]
Step 4 of 5: phosphopyruvate hydratase (EC 4.2.1.11). Genes: eno (Ami103574_12050, A0A858BY01)
  (2R)-2-phosphoglycerate = phosphoenolpyruvate + H2O [RHEA:10164]
Step 5 of 5: pyruvate kinase (EC 2.7.1.40). Genes: pyk (Ami103574_15575, A0A858C1V0)
  pyruvate + ATP = phosphoenolpyruvate + ADP + H(+) [RHEA:18157]
